# Protein processing in endoplasmic reticulum - Haloterrigena alkaliphila
KEGG pathway hakz04141
Organism: Haloterrigena alkaliphila (Prokaryotes > Archaea > Methanobacteriota > Haloterrigena)
Genes are placed on KEGG's reference pathway by orthology. The organism may not use every step.
Class: Genetic Information Processing > Folding, sorting and degradation

The endoplasmic reticulum (ER) is a subcellular organelle where proteins are folded with the help of lumenal chaperones. Newly synthesized peptides enter the ER via the sec61 pore and are glycosylated. Correctly folded proteins are packaged into transport vesicles that shuttle them to the Golgi complex. Misfolded proteins are retained within the ER lumen in complex with molecular chaperones. Proteins that are terminally misfolded bind to BiP and are directed toward degradation through the proteasome in a process called ER-associated degradation (ERAD). Accumulation of misfolded proteins in the ER causes ER stress and activates a signaling pathway called the unfolded protein response (UPR). In certain severe situations, however, the protective mechanisms activated by the UPR are not sufficient to restore normal ER function and cells die by apoptosis.

Genes
- J0X25_01005: protein translocase SEC61 complex subunit gamma [K07342]
- J0X25_17365: CDC48 family AAA ATPase [K13525]
- J0X25_18575: CDC48 family AAA ATPase [K13525]
- J0X25_03910: Hsp20/alpha crystallin family protein [K13993]
- J0X25_06195: Hsp20/alpha crystallin family protein [K13993]
- J0X25_07835: Hsp20/alpha crystallin family protein [K13993]
- J0X25_16475: Hsp20/alpha crystallin family protein [K13993]
- J0X25_11400: translation initiation factor IF-2 subunit alpha [K03237]
